Organism: Carica papaya
Source: MapMan bin assignment (PLAZA 5.0)

Genes assigned to this bin (1):
- Cpa.g.sc86.71

MapMan bin: Multi-process regulation > TOR (Target Of Rapamycin) signalling > TOR kinase substrates > TOR-dependent ribosomal protein S6 kinase (S6K)
Identifier: 27.10.2.1
Parent bin: Multi-process regulation > TOR (Target Of Rapamycin) signalling > TOR kinase substrates
